Lysine biosynthesis in Ustilago maydis (strain 521 / FGSC 9021)
Subsystem of Path2Models BMID000000141258, a genome-scale metabolic model of Ustilago maydis (strain 521 / FGSC 9021). It holds 12 reactions and 10 genes.
The model assigns no subsystems; reactions are grouped by the KEGG pathway of their KEGG reaction, so a group may be only a fragment of its pathway. Arrows are two-way because the pipeline did not curate directions.

reaction | equation | compartment | EC | gene rule | PMID
ATP:L-aspartate 4-phosphotransferase | ATP + L-aspartate(1-) <-> 4-phosphonato-L-aspartic acid(2-) + ADP | intracellular | 2.7.2.4 | UM00872_1 | -
L-Aspartate-4-semialdehyde:NADP+ oxidoreductase (phosphorylating) | H(+) + 4-phosphonato-L-aspartic acid(2-) + NADPH <-> L-aspartate 4-semialdehyde + NADP(+) + phosphate | intracellular | 1.2.1.11 | UM04899_1 | -
L-Homoserine:NAD+ oxidoreductase | H(+) + NADH(2-) + L-aspartate 4-semialdehyde <-> L-homoserine zwitterion + NAD(+) | intracellular | 1.1.1.3 | UM01708_1 | -
L-homoserine:NADP+ oxidoreductase | H(+) + L-aspartate 4-semialdehyde + NADPH <-> L-homoserine zwitterion + NADP(+) | intracellular | 1.1.1.3 | UM01708_1 | -
L-2-Aminoadipate-6-semialdehyde:NAD(P)+ 6-oxidoreductase | H(+) + alpha-Aminoadipoyl-S-acyl enzyme + NADPH <-> allysine zwitterion + NADP(+) + Holo-Lys2 | intracellular | 1.2.1.31 | UM01697_1 | -
L-2-Aminoadipate-6-semialdehyde:NAD(P)+ 6-oxidoreductase | L-Aminoadipate_adenylate + Holo-Lys2 <-> H(+) + AMP + alpha-Aminoadipoyl-S-acyl enzyme | intracellular | 1.2.1.31 | UM01697_1 | -
N6-(L-1,3-Dicarboxypropyl)-L-lysine:NAD+ oxidoreductase (L-lysine-forming) | H2O + L-saccharopine + NAD(+) <-> H(+) + NADH(2-) + 2-oxoglutarate + L-lysinium(1+) | intracellular | 1.5.1.7 | UM04268_1 | -
acetyl-CoA:2-oxoglutarate C-acetyltransferase (thioester-hydrolysing, carboxymethyl forming) | H2O + 2-oxoglutarate + acetyl-CoA(4-) <-> H(+) + (2R)-homocitrate + CoA | intracellular | 2.3.3.14, 4.1.3.21 | UM04115_1 | -
2-Hydroxybutane-1,2,4-tricarboxylate hydro-lyase | H2O + but-1-ene-1,2,4-tricarboxylate <-> (2R)-homocitrate | intracellular | 4.2.1.114, 4.2.1.36, 4.2.1.79 | UM02691_1 or UM02899_1 | -
(1R,2S)-1-hydroxybutane-1,2,4-tricarboxylate:NAD+ oxidoreductase (decarboxylating) | NAD(+) + (1R,2S)-homoisocitrate <-> NADH(2-) + CO(2) + 2-oxoadipate(2-) | intracellular | 1.1.1.286, 1.1.1.87 | UM04873_1 | -
L-2-aminoadipate-6-semialdehyde:NAD(P)+ 6-oxidoreductase | H(+) + L-2-aminoadipate + ATP <-> diphosphate(3-) + L-Aminoadipate_adenylate | intracellular | 1.2.1.31 | UM01697_1 | -
Homoisocitrate hydro-lyase | H2O + but-1-ene-1,2,4-tricarboxylate <-> (1R,2S)-homoisocitrate | intracellular | 4.2.1.114, 4.2.1.36 | UM04792_1 | -

Genes: UM00872_1, UM04899_1, UM01708_1, UM04268_1, UM01697_1, UM04873_1, UM04792_1, UM04115_1, UM02691_1, UM02899_1